Klhdc2
Organism: Mus musculus (translated from human by orthology)
Identifier: Q4G5Y1
Protein name: Kelch domain-containing protein 2

Regulation collected from pathway and interaction resources:
- Binding partners, no direction known: Ephb2 [ELM, HINT; PMID 36805027]; Ezh2 [HPRD, SPIKE; PMID 16169070]; Nudcd3 [HINT, IntAct; PMID 33961781, 25036637]; Selenos [ELM, HINT; PMID 30526872, 22119785, 33961781]; Strn4 [HPRD, SPIKE; PMID 16169070]